Organism: Citrus sinensis

Inferred computationally, by protein orthology, from the curated rice pathway; names of forms and residue numbers follow that pathway's proteins.

Steps (the source gives no order):

Step 1. Formation of L-Asn catalyzed by asparagine synthase
Equation: L-Gln + L-Asp + ATP + H2O => PPi + L-Glu + L-Asn + AMP
Compartment: cytosol
Catalyst: asparagine synthetase, asparagine synthase (glutamine-hydrolyzing) activity (EC 6.3.5.4)
Where:
  L-Gln = L-glutamine zwitterion
  L-Asp = L-aspartate(1-)
  L-Glu = L-glutamate(1-)
  L-Asn = L-asparagine zwitterion
  asparagine synthetase = any of Homologues of asparagine synthetase, Homologues of asparagine synthase family protein
  Homologues of asparagine synthetase = any of orange1.1g011133m, orange1.1g010213m, orange1.1g007799m, orange1.1g011948m, orange1.1g011115m
  Homologues of asparagine synthase family protein = any of orange1.1g015804m, orange1.1g015788m
Follows, from another pathway: Aspartate aminotransferase

Step 2. Aspartate--ammonia ligase
Equation: L-Asp + NH3 + ATP => PPi + L-Asn + AMP
Compartment: cytosol
Catalyst: asparagine synthetase, aspartate-ammonia ligase activity (EC 6.3.1.1)

Participating genes (7): orange1.1g007799m, orange1.1g010213m, orange1.1g011115m, orange1.1g011133m, orange1.1g011948m, orange1.1g015788m, orange1.1g015804m

These steps make up the pathway: Asparagine biosynthesis III
Plant Reactome R-CSI-1119354; GO: L-asparagine biosynthetic process (GO:0070981)

Part of: Amino acid biosynthesis